EMBL GEMs Gordonia polyisoprenivorans VH2: Glycine and Serine Metabolism
Organism: Gordonia polyisoprenivorans VH2
8 reactions and 11 genes.
The model file names no subsystems; reactions are grouped by the subsystem or pathway that their identifiers have in BiGG, VMH, KEGG or MetaCyc, so a group may be only a fragment of its pathway.

1. D-serine dehydrogenase (DSERDHr)
   NADP+ + D-Serine ⇌ 2-Aminomalonate semialdehyde + H+ + NADPH  (cytosol)
   Genes: GPOL_RS04880 [WP_006372576_1]

2. L-serine dehydrogenase (LSERDHr), EC 1.1.1.276
   NADP+ + L-Serine ⇌ 2-Aminomalonate semialdehyde + H+ + NADPH  (cytosol)
   Genes: GPOL_RS04880 [WP_006372576_1]

3. Phosphoglycerate dehydrogenase (PGCD), EC 1.1.1.95
   3-Phospho-D-glycerate + NAD+ → 3-Phosphohydroxypyruvate + H+ + NADH  (cytosol)
   Genes: serA [WP_006371023_1] or GPOL_RS17005 [WP_014360831_1] or WP_014362121.1

4. Phosphoserine transaminase (PSERT), EC 2.6.1.52
   3-Phosphohydroxypyruvate + L-Glutamate → 2-Oxoglutarate + O-Phospho-L-serine  (cytosol)
   Genes: serC [WP_014361254_1]

5. Phosphoserine phosphatase (L-serine) (PSP_L), EC 3.1.3.3
   H2O + O-Phospho-L-serine → Phosphate + L-Serine  (cytosol)
   Genes: GPOL_RS05225 [WP_014359014_1] or WP_014360578.1

6. Glycine hydroxymethyltransferase, reversible (GHMT2r), EC 2.1.2.1
   L-Serine + 5,6,7,8-Tetrahydrofolate ⇌ Glycine + H2O + 5,10-Methylenetetrahydrofolate  (cytosol)
   Genes: WP_006372265.1 or GPOL_RS08995 [WP_014359629_1]

7. L-serine deaminase (SERD_L), EC 4.3.1.19
   L-Serine → Ammonium + Pyruvate  (cytosol)
   Genes: ilvA [WP_014359407_1] or GPOL_RS08180 [WP_014359507_1]

8. L-threonine dehydrogenase (THRD), EC 1.1.1.103
   NAD+ + L-Threonine → L-2-Amino-3-oxobutanoate + H+ + NADH  (cytosol)

Genes: GPOL_RS04880, WP_006372265.1, GPOL_RS08995, serA, GPOL_RS17005, WP_014362121.1, serC, GPOL_RS05225, WP_014360578.1, ilvA, GPOL_RS08180